One subsystem of Roseitalea-porphyridii (paromita98/RECONSTRUCTION-OF-GENOME-SCALE-METABOLIC-MODEL), a genome-scale metabolic model of Roseitalea porphyridii: 20 reactions and 2 genes.

reaction | equation | compartment | EC | gene rule | PMID
Palmitoyl-CoA hydrolase | H2O + Palmitoyl-CoA => H+ + CoA + Palmitate | cytosol | 3.1.2.2 | - | -
Dodecanoyl-[acyl-carrier-protein] hydrolase | H2O + Dodecanoyl-ACP => H+ + ACP + ddca | cytosol | 3.1.2.21 | NZ_CP036532_1_2256514_2254118 or NZ_CP036532_1_2466249_2468465 | -
fatty-acyl-ACP hydrolase | H2O + Decanoyl-ACP => H+ + ACP + Decanoate | cytosol | 3.1.2.14 | - | -
fatty-acyl-ACP hydrolase | H2O + Myristoyl-ACP => H+ + ACP + Myristic acid | cytosol | 3.1.2.14 | - | -
fatty-acyl-ACP hydrolase | H2O + Octanoyl-ACP => H+ + ACP + octanoate | cytosol | 3.1.2.14 | - | -
decanoyl-CoA hydrolase | H2O + Decanoyl-CoA => H+ + CoA + Decanoate | cytosol | 3.1.2.2 | - | -
lauroyl-CoA hydrolase | H2O + Lauroyl-CoA => H+ + CoA + ddca | cytosol | 3.1.2.2 | - | -
myristoyl-CoA hydrolase | H2O + Myristoyl-CoA => H+ + CoA + Myristic acid | cytosol | 3.1.2.2 | - | -
Stearoyl-CoA hydrolase | H2O + strcoa => H+ + CoA + ocdca | cytosol | 3.1.2.2 | - | -
fatty-acyl-ACP hydrolase | H2O + Octadecanoyl-ACP => H+ + ACP + ocdca | cytosol | 3.1.2.14 | - | -
Icosanoyl-CoA hydrolase | H2O + Icosanoyl-CoA => 2 H+ + CoA + Arachidic acid | cytosol | 3.1.2.2 | - | -
Oleoyl-CoA hydrolase | H2O + Oleoyl-CoA => H+ + CoA + Oleate | cytosol | 3.1.2.2 | - | -
Linoleoyl-CoA hydrolase | H2O + Linoleoyl-CoA => 2 H+ + CoA + Linoleate | cytosol | 3.1.2.2 | - | -
rxn11713 | H2O + alpha-Linolenoyl-CoA => 2 H+ + CoA + Linolenate | cytosol | 3.1.2.2 | - | -
rxn11714 | H2O + (5Z,8Z,11Z,14Z,17Z)-Icosapentaenoyl-CoA => 2 H+ + CoA + Eicosapentaenoic acid | cytosol | 3.1.2.2 | - | -
rxn11715 | H2O + (4Z,7Z,10Z,13Z,16Z,19Z)-Docosahexaenoyl-CoA => 2 H+ + CoA + Docosahexaenoic acid | cytosol | 3.1.2.2 | - | -
rxn11716 | H2O + gamma-Linolenoyl-CoA => 2 H+ + CoA + Gamolenic acid | cytosol | 3.1.2.2 | - | -
rxn11717 | H2O + 8,11,14-Icosatrienoyl-CoA => 2 H+ + CoA + 8,11,14-Icosatrienoate | cytosol | 3.1.2.2 | - | -
rxn11718 | H2O + Arachidonyl-CoA => 2 H+ + CoA + Arachidonate | cytosol | 3.1.2.2 | - | -
RXN-9548 | H2O + Stearoyl-[acyl-carrier protein] => H+ + ACP + ocdca | cytosol | 3.1.2.14 | - | -

Genes: NZ_CP036532_1_2256514_2254118, NZ_CP036532_1_2466249_2468465

Subsystem: bacterial bioluminescence